Organism: Mus musculus (translated from human by orthology)
Evidence: text mining, prediction, high-throughput screens or automatic expansion of pathway diagrams; not curated as such by hand

Text-mined or predicted regulation:
1. Prkdc (DNA-dependent protein kinase catalytic subunit) acts on [this gene product] [NetworKIN; PMID 17570479]
2. Gata2 (Endothelial transcription factor GATA-2) regulates transcription of [this gene product] [PAZAR, DoRothEA confidence D; PMID 21808000]
3. Tal1 (T-cell acute lymphocytic leukemia protein 1 homolog) regulates transcription of [this gene product] [PAZAR, DoRothEA confidence D; PMID 21795385]
4. Transcription factors without a cited paper, each regulates transcription of [this gene product]: Ascl1, Atf3, Creb1, E2f1, E2f6, Elf1, Erg, Etv1, Gabpa, Klf4, Lyl1, Mafb, Maz, Mxi1, Myc, Mycn, Myod1, Nr2f2, Nrf1, Otx2, Rxra, Six2, Smad3, Smad4, Sox13, Sp1, Tcf7l2, Tfap4, Thap1, Zfp273, Zfp457, Zfp58, Zfp595, Zfp708, Zfp738, Zfp85, Znf728 [ReMap, DoRothEA confidence D]; Cebpa, Mitf, Runx1, Spi1, Vdr [PAZAR, ReMap, DoRothEA confidence B]; Cebpd, Fosl1, Klf9 [ARACNe-GTEx, ReMap, DoRothEA confidence C]; Ctcf, Egr1, Esr1, Ets1, Fos, Hnf4a, Sox2, Stat1 [PAZAR, DoRothEA confidence D]; Foxa1 [ENCODE-proximal, JASPAR, PAZAR, DoRothEA confidence C]; Foxp1 [HOCOMOCO, PAZAR, DoRothEA confidence C]; Max [HOCOMOCO, JASPAR, ReMap, DoRothEA confidence C]; Usf1 [HOCOMOCO, ReMap, DoRothEA confidence C]; Usf2 [JASPAR, ReMap, DoRothEA confidence C]
5. Phosphorylation at Ser746 by Prkdc [KEA; PMID 17570479]

Target: Phc2
Identifier: Q9QWH1
Protein name: Polyhomeotic-like protein 2